A KEGG organism pathway
Organism: Methanosphaerula palustris (Prokaryotes > Archaea > Methanobacteriota > Methanosphaerula)
Derived from the reference map by orthology, which does not show that the pathway is active here.

Reactions:
- Pyruvate <=> Acetyl-CoA. 2 Reduced ferredoxin + Acetyl-CoA + CO2 + 2 H+ <=> 2 Oxidized ferredoxin + Pyruvate + CoA (R01196, EC 1.2.7.1, 1.2.7.11). Catalysed by pyruvate ferredoxin oxidoreductase alpha subunit: Mpal_2014, Mpal_2717; pyruvate ferredoxin oxidoreductase beta subunit: Mpal_2716, Mpal_2013; pyruvate ferredoxin oxidoreductase delta subunit: Mpal_2015, Mpal_2719; pyruvate ferredoxin oxidoreductase gamma subunit: Mpal_2016, Mpal_2718; 2-oxoglutarate/2-oxoacid ferredoxin oxidoreductase subunit alpha: Mpal_1524, Mpal_1949; 2-oxoglutarate/2-oxoacid ferredoxin oxidoreductase subunit beta: Mpal_1523, Mpal_1948.
- Enzyme N6-(dihydrolipoyl)lysine <=> Enzyme N6-(lipoyl)lysine. Enzyme N6-(dihydrolipoyl)lysine + NAD+ <=> Enzyme N6-(lipoyl)lysine + NADH + H+ (R07618, EC 1.8.1.4). Catalysed by dihydrolipoyl dehydrogenase: Mpal_1205.
- Oxaloacetate <=> (S)-Malate. (S)-Malate + NAD+ <=> Oxaloacetate + NADH + H+ (R00342, EC 1.1.1.37). Catalysed by malate dehydrogenase: Mpal_2590, Mpal_1741.
- Pyruvate <=> Phosphoenolpyruvate. ATP + Pyruvate + H2O <=> AMP + Phosphoenolpyruvate + Orthophosphate (R00199, EC 2.7.9.2). Catalysed by pyruvate, water dikinase: Mpal_2079, Mpal_1433.
- Phosphoenolpyruvate => Pyruvate. ATP + Pyruvate <=> ADP + Phosphoenolpyruvate (R00200, EC 2.7.1.40). Catalysed by pyruvate kinase: Mpal_1867.
- Pyruvate => Acetyl phosphate. Pyruvate + Orthophosphate + Oxygen <=> Acetyl phosphate + Hydrogen peroxide + CO2 (R00207, EC 1.2.3.3). Catalysed by pyruvate oxidase: Mpal_0137.
- Acetyl phosphate => Acetate. Acetyl phosphate + H2O <=> Acetate + Orthophosphate (R00317, EC 3.6.1.7). Catalysed by acylphosphatase: Mpal_2166.
- Acetate <=> Acetyl adenylate. ATP + Acetate <=> Diphosphate + Acetyl adenylate (R00316, EC 6.2.1.1). Catalysed by acetyl-CoA synthetase: Mpal_1319, Mpal_1834, Mpal_1835, Mpal_0491.
- Acetyl adenylate <=> Acetyl-CoA. Acetyl adenylate + CoA <=> AMP + Acetyl-CoA (R00236, EC 6.2.1.1). Catalysed by acetyl-CoA synthetase: Mpal_1319, Mpal_1834, Mpal_1835, Mpal_0491.
- Acetyl-CoA => Acetoacetyl-CoA. 2 Acetyl-CoA <=> CoA + Acetoacetyl-CoA (R00238, EC 2.3.1.9). Catalysed by acetyl-CoA C-acetyltransferase: Mpal_2509.
- Acetyl-CoA => (R)-2-Hydroxybutane-1,2,4-tricarboxylate. Acetyl-CoA + H2O + 2-Oxoglutarate <=> (R)-2-Hydroxybutane-1,2,4-tricarboxylate + CoA (R00271, EC 2.3.3.14). Catalysed by methanogen homocitrate synthase: Mpal_2142.
- (S)-Malate <=> Pyruvate. (S)-Malate + NAD+ <=> Pyruvate + CO2 + NADH + H+ (R00214, EC 1.1.1.38). Catalysed by malate dehydrogenase (oxaloacetate-decarboxylating): Mpal_0242.
- Pyruvate => Oxaloacetate. ATP + Pyruvate + HCO3- <=> ADP + Orthophosphate + Oxaloacetate (R00344, EC 6.4.1.1). Catalysed by pyruvate carboxylase subunit A: Mpal_1009; pyruvate carboxylase subunit B: Mpal_1010.
- Acetyl-CoA => alpha-Isopropylmalate. alpha-Isopropylmalate + CoA <=> Acetyl-CoA + 3-Methyl-2-oxobutanoic acid + H2O (R01213, EC 2.3.3.13). Catalysed by 2-isopropylmalate synthase: Mpal_2111.
- Phosphoenolpyruvate => Pyruvate. Nucleoside triphosphate + Pyruvate <=> NDP + Phosphoenolpyruvate (R02320, EC 2.7.1.40). Catalysed by pyruvate kinase: Mpal_1867.
- (S)-Malate <=> Fumarate. (S)-Malate <=> Fumarate + H2O (R01082, EC 4.2.1.2). Catalysed by fumarate hydratase subunit alpha: Mpal_1952; fumarate hydratase subunit beta: Mpal_1951.
- (R)-S-Lactoylglutathione => (R)-Lactate. (R)-S-Lactoylglutathione + H2O <=> Glutathione + (R)-Lactate (R01736, EC 3.1.2.6). Catalysed by hydroxyacylglutathione hydrolase: Mpal_1892, Mpal_1544, Mpal_0415.

Compounds on the reference map, across all species:
Pyruvate; Acetyl-CoA; Acetate; Oxaloacetate; Succinate; Formate; Thiamin diphosphate; Phosphoenolpyruvate; Malonyl-CoA; Acetaldehyde; Fumarate; (S)-Malate; (S)-Lactate; Acetyl phosphate; (R)-Lactate; Acetoacetyl-CoA; (S)-Lactaldehyde; Ethanol; Methylglyoxal; (R)-Lactaldehyde; (R)-2-Hydroxybutane-1,2,4-tricarboxylate; (R)-2-Ethylmalate; alpha-Isopropylmalate; Acetylenedicarboxylate; (R)-S-Lactoylglutathione; 2-Hydroxyethylenedicarboxylate; 2-(alpha-Hydroxyethyl)thiamine diphosphate; Acetyl adenylate; 2-Propylmalate; Enzyme N6-(lipoyl)lysine; Enzyme N6-(dihydrolipoyl)lysine; [Dihydrolipoyllysine-residue acetyltransferase] S-acetyldihydrolipoyllysine

Name of this pathway: Pyruvate metabolism - Methanosphaerula palustris
KEGG pathway mpl00620
Class: Metabolism > Carbohydrate metabolism

Modules complete in this genome:
- Pyruvate oxidation, pyruvate => acetyl-CoA (M00307)

Related pathways:
- Glycolysis / Gluconeogenesis; Citrate cycle (TCA cycle); Fatty acid biosynthesis; Alanine, aspartate and glutamate metabolism; Glycine, serine and threonine metabolism; Valine, leucine and isoleucine biosynthesis; Lysine biosynthesis; Glyoxylate and dicarboxylate metabolism; Propanoate metabolism; Butanoate metabolism; Nicotinate and nicotinamide metabolism
